A KEGG organism pathway
Organism: Homalodisca vitripennis (glassy-winged sharpshooter) (Eukaryotes > Animals > Insects > other Insecta)
The steps and any description are KEGG's general ones. This genome's genes are matched to them by orthology.

Reactions:
* L-Tyrosine => L-Tyrosyl-tRNA(Tyr). ATP + L-Tyrosine + tRNA(Tyr) <=> AMP + Diphosphate + L-Tyrosyl-tRNA(Tyr) (R02918, EC 6.1.1.1). Catalysed by tyrosyl-tRNA synthetase: TyrRS-m (124354542), TyrRS (124357751).
* L-Alanine => L-Alanyl-tRNA. ATP + L-Alanine + tRNA(Ala) <=> AMP + Diphosphate + L-Alanyl-tRNA (R03038, EC 6.1.1.7). Catalysed by alanyl-tRNA synthetase: 124359991, AlaRS (124365067), AlaRS-m (124373084).
* L-Arginine => L-Arginyl-tRNA(Arg). ATP + L-Arginine + tRNA(Arg) <=> AMP + Diphosphate + L-Arginyl-tRNA(Arg) (R03646, EC 6.1.1.19). Catalysed by arginyl-tRNA synthetase: 124358863, ArgRS-m (124361177).
* L-Asparagine => L-Asparaginyl-tRNA(Asn). ATP + L-Asparagine + tRNA(Asn) <=> AMP + Diphosphate + L-Asparaginyl-tRNA(Asn) (R03648, EC 6.1.1.22). Catalysed by asparaginyl-tRNA synthetase: AsnRS-m (124357396), 124367021, 124370532, 124371812.
* L-Asparaginyl-tRNA(Asn) => L-Aspartyl-tRNA(Asn). L-Asparaginyl-tRNA(Asn) + L-Glutamate + Orthophosphate + ADP <=> L-Aspartyl-tRNA(Asn) + L-Glutamine + ATP + H2O (R04212, EC 6.3.5.6). Catalysed by aspartyl-tRNA(Asn)/glutamyl-tRNA(Gln) amidotransferase subunit A: GatA (124359475); aspartyl-tRNA(Asn)/glutamyl-tRNA(Gln) amidotransferase subunit B: GatB (124370278).
* L-Cysteine => L-Cysteinyl-tRNA(Cys). ATP + L-Cysteine + tRNA(Cys) <=> AMP + Diphosphate + L-Cysteinyl-tRNA(Cys) (R03650, EC 6.1.1.16). Catalysed by cysteinyl-tRNA synthetase: CysRS (124357771), CysRS-m (124360799).
* L-Glutamine => Glutaminyl-tRNA. ATP + L-Glutamine + tRNA(Gln) <=> AMP + Diphosphate + Glutaminyl-tRNA (R03652, EC 6.1.1.18). Catalysed by glutaminyl-tRNA synthetase: GlnRS (124357851).
* Glutaminyl-tRNA => L-Glutamyl-tRNA(Gln). Glutaminyl-tRNA + L-Glutamate + Orthophosphate + ADP <=> L-Glutamyl-tRNA(Gln) + L-Glutamine + ATP + H2O (R03905, EC 6.3.5.7). Catalysed by aspartyl-tRNA(Asn)/glutamyl-tRNA(Gln) amidotransferase subunit A: GatA; aspartyl-tRNA(Asn)/glutamyl-tRNA(Gln) amidotransferase subunit B: GatB.
* Glycine => Glycyl-tRNA(Gly). ATP + Glycine + tRNA(Gly) <=> AMP + Diphosphate + Glycyl-tRNA(Gly) (R03654, EC 6.1.1.14). Catalysed by glycyl-tRNA synthetase: 124361365.
* L-Histidine => L-Histidyl-tRNA(His). ATP + L-Histidine + tRNA(His) <=> AMP + Diphosphate + L-Histidyl-tRNA(His) (R03655, EC 6.1.1.21). Catalysed by histidyl-tRNA synthetase: HisRS (124361867).
* L-Isoleucine => L-Isoleucyl-tRNA(Ile). ATP + L-Isoleucine + tRNA(Ile) <=> AMP + Diphosphate + L-Isoleucyl-tRNA(Ile) (R03656, EC 6.1.1.5). Catalysed by isoleucyl-tRNA synthetase: 124359067, IleRS-m (124359959), 124364126.
* L-Leucine => L-Leucyl-tRNA. ATP + L-Leucine + tRNA(Leu) <=> AMP + Diphosphate + L-Leucyl-tRNA (R03657, EC 6.1.1.4). Catalysed by leucyl-tRNA synthetase: 124355045, LeuRS (124357408), 124373961.
* L-Lysine => L-Lysyl-tRNA. ATP + L-Lysine + tRNA(Lys) <=> AMP + Diphosphate + L-Lysyl-tRNA (R03658, EC 6.1.1.6). Catalysed by lysyl-tRNA synthetase, class II: 124364855, 124364857.
* L-Methionine => L-Methionyl-tRNA. ATP + L-Methionine + tRNA(Met) <=> AMP + Diphosphate + L-Methionyl-tRNA (R03659, EC 6.1.1.10). Catalysed by methionyl-tRNA synthetase: MetRS-m (124356621), 124356865, 124356868.
* L-Methionyl-tRNA + 10-Formyltetrahydrofolate <=> Tetrahydrofolate + N-Formylmethionyl-tRNA (R03940, EC 2.1.2.9). Catalysed by methionyl-tRNA formyltransferase: 124362824, 124373384, 124373447.
* L-Phenylalanine => L-Phenylalanyl-tRNA(Phe). ATP + L-Phenylalanine + tRNA(Phe) <=> AMP + Diphosphate + L-Phenylalanyl-tRNA(Phe) (R03660, EC 6.1.1.20). Catalysed by phenylalanyl-tRNA synthetase alpha chain: alpha-PheRS (124354892); phenylalanyl-tRNA synthetase beta chain: beta-PheRS (124362187).
* L-Proline => L-Prolyl-tRNA(Pro). ATP + L-Proline + tRNA(Pro) <=> AMP + Diphosphate + L-Prolyl-tRNA(Pro) (R03661, EC 6.1.1.15). Catalysed by prolyl-tRNA synthetase: ProRS-m (124352815); bifunctional glutamyl/prolyl-tRNA synthetase: 124353140, 124371551.
* L-Serine => L-Seryl-tRNA(Ser). ATP + L-Serine + tRNA(Ser) <=> AMP + Diphosphate + L-Seryl-tRNA(Ser) (R03662, EC 6.1.1.11). Catalysed by seryl-tRNA synthetase: Slimp (124357520), 124359717, 124368729, SerRS-m (124375218).
* L-Threonine => L-Threonyl-tRNA(Thr). ATP + L-Threonine + tRNA(Thr) <=> AMP + Diphosphate + L-Threonyl-tRNA(Thr) (R03663, EC 6.1.1.3). Catalysed by threonyl-tRNA synthetase: 124354769.
* L-Tryptophan => L-Tryptophanyl-tRNA(Trp). ATP + L-Tryptophan + tRNA(Trp) <=> AMP + Diphosphate + L-Tryptophanyl-tRNA(Trp) (R03664, EC 6.1.1.2). Catalysed by tryptophanyl-tRNA synthetase: TrpRS (124353016), TrpRS-m (124357716).
* L-Valine => L-Valyl-tRNA(Val). ATP + L-Valine + tRNA(Val) <=> AMP + Diphosphate + L-Valyl-tRNA(Val) (R03665, EC 6.1.1.9). Catalysed by valyl-tRNA synthetase: 124361429, ValRS (124369786).
* L-Aspartate => L-Aspartyl-tRNA(Asp). tRNA(Asp) + L-Aspartate + ATP <=> L-Aspartyl-tRNA(Asp) + Diphosphate + AMP (R05577, EC 6.1.1.12). Catalysed by aspartyl-tRNA synthetase: AspRS-m (124365017); aspartyl-tRNA synthetase: 124353691, 124354177, 124375139.
* L-Glutamate => L-Glutamyl-tRNA(Glu). tRNA(Glu) + L-Glutamate + ATP <=> L-Glutamyl-tRNA(Glu) + Diphosphate + AMP (R05578, EC 6.1.1.17). Catalysed by glutamyl-tRNA synthetase: 124361148, 124371860; bifunctional glutamyl/prolyl-tRNA synthetase: 124353140, 124371551.
* L-Serine => L-Seryl-tRNA(Sec). ATP + L-Serine + tRNA(Sec) <=> AMP + Diphosphate + L-Seryl-tRNA(Sec) (R08218, EC 6.1.1.11). Catalysed by seryl-tRNA synthetase: Slimp, 124359717, 124368729, SerRS-m.
* L-Seryl-tRNA(Sec) => O-Phosphoseryl-tRNA(Sec). L-Seryl-tRNA(Sec) + ATP <=> O-Phosphoseryl-tRNA(Sec) + ADP (R08223, EC 2.7.1.164). Catalysed by O-phosphoseryl-tRNA(Sec) kinase: Pstk (124360441).
* O-Phosphoseryl-tRNA(Sec) => L-Selenocysteinyl-tRNA(Sec). O-Phosphoseryl-tRNA(Sec) + Selenophosphoric acid + H2O <=> L-Selenocysteinyl-tRNA(Sec) + 2 Orthophosphate (R08224, EC 2.9.1.2). Catalysed by O-phospho-L-seryl-tRNASec:L-selenocysteinyl-tRNA synthase: 124353233, 124374239.

Other genes on the map:
* tRNA-Ala: tRNA-Ala [K14218]
* tRNA-Arg: tRNA-Arg [K14219]
* tRNA-Cys: tRNA-Cys [K14222]
* tRNA-Gln: tRNA-Gln [K14223]
* tRNA-Ile: tRNA-Ile [K14227]
* tRNA-Leu-1: tRNA-Leu [K14228]
* tRNA-Leu-2: tRNA-Leu [K14228]
* tRNA-Met: tRNA-Met [K14230]
* tRNA-Phe: tRNA-Phe [K14231]
* tRNA-Pro: tRNA-Pro [K14232]
* tRNA-Ser-1: tRNA-Ser [K14233]
* tRNA-Thr: tRNA-Thr [K14234]
* tRNA-Trp: tRNA-Trp [K14235]
* tRNA-Tyr: tRNA-Tyr [K14236]

Name of this pathway: Aminoacyl-tRNA biosynthesis - Homalodisca vitripennis (glassy-winged sharpshooter)
KEGG pathway hvi00970
Class: Genetic Information Processing > Translation
